hpxb
Organism: Danio rerio

Receptors in cell-cell communication lists:
1. lrp1ab: listed by ConnectomeDB2025; inferred from the human pair; PMID 15947085